Lysine degradation in Ignisphaera aggregans (strain DSM 17230 / JCM 13409 / AQ1.S1)
Subsystem of Path2Models BMID000000140894, a genome-scale metabolic model of Ignisphaera aggregans (strain DSM 17230 / JCM 13409 / AQ1.S1). It holds 2 reactions and 1 gene.
The model assigns no subsystems; reactions are grouped by the KEGG pathway of their KEGG reaction, so a group may be only a fragment of its pathway. Arrows are two-way because the pipeline did not curate directions.

1. Acetyl-CoA:acetyl-CoA C-acetyltransferase (MNXR341_i), EC 2.3.1.16, 2.3.1.9
   CoA + acetoacetyl-CoA(4-) ⇌ 2 acetyl-CoA(4-)  (intracellular)
   Genes: Igag_0448
   KEGG R00238

2. (S)-3-Hydroxybutanoyl-CoA hydro-lyase (MNXR1863_i), EC 4.2.1.-, 4.2.1.116, 4.2.1.17, 4.2.1.55
   H2O + crotonoyl-CoA(4-) ⇌ (S)-3-hydroxybutanoyl-CoA(4-)  (intracellular)
   KEGG R03026